Pathway: Fatty acid biosynthesis - Janibacter melonis
KEGG pathway jme00061
Organism: Janibacter melonis (Prokaryotes > Bacteria > Actinomycetota > Janibacter)
Genes are placed on KEGG's reference pathway by orthology. The organism may not use every step.
Class: Metabolism > Lipid metabolism

## Fatty acid biosynthesis, initiation (module M00082, complete in this genome)
1. Acetyl-CoA <=> Malonyl-CoA. ATP + Acetyl-CoA + HCO3- <=> ADP + Orthophosphate + Malonyl-CoA (R00742, EC 6.4.1.2). Catalysed by acetyl-CoA/propionyl-CoA/long-chain acyl-CoA carboxylase, biotin carboxylase, biotin carboxyl carrier protein: EEW87_003695; acetyl-CoA/propionyl-CoA carboxylase carboxyl transferase subunit: EEW87_005930.
2. Malonyl-CoA => Malonyl-[acyl-carrier protein]. Malonyl-CoA + Acyl-carrier protein <=> CoA + Malonyl-[acyl-carrier protein] (R01626, EC 2.3.1.39). Catalysed by [acyl-carrier-protein] S-malonyltransferase: EEW87_005950.
3. From the substrate of step 1: Acetyl-CoA => Acetyl-[acyl-carrier protein]. Reaction R01624. No gene is listed for this step.
4. Acetyl-[acyl-carrier protein] + Malonyl-[acyl-carrier protein] => Acetoacetyl-[acp]. Acetyl-[acyl-carrier protein] + Malonyl-[acyl-carrier protein] <=> Acetoacetyl-[acp] + CO2 + Acyl-carrier protein (R04355, EC 2.3.1.179). Catalysed by 3-oxoacyl-[acyl-carrier-protein] synthase II: fabF (EEW87_005935).
Alternative to steps 3-4: Acetyl-CoA + Malonyl-[acyl-carrier protein] => Acetoacetyl-[acp]. Acetyl-CoA + Malonyl-[acyl-carrier protein] <=> Acetoacetyl-[acp] + CoA + CO2 (R10707, EC 2.3.1.180). Catalysed by 3-oxoacyl-[acyl-carrier-protein] synthase III: fabH (EEW87_005945).

## Further reactions
Acetoacetyl-[acp] <=> (3R)-3-Hydroxybutanoyl-[acyl-carrier protein]. (3R)-3-Hydroxybutanoyl-[acyl-carrier protein] + NADP+ <=> Acetoacetyl-[acp] + NADPH + H+ (R04533, EC 1.1.1.100). Catalysed by 3-oxoacyl-[acyl-carrier protein] reductase: EEW87_005730, EEW87_007945, EEW87_012130.
Butyryl-[acp] + Malonyl-[acyl-carrier protein] => 3-Oxohexanoyl-[acp]. Butyryl-[acp] + Malonyl-[acyl-carrier protein] <=> 3-Oxohexanoyl-[acp] + CO2 + Acyl-carrier protein (R04952, EC 2.3.1.179). Catalysed by 3-oxoacyl-[acyl-carrier-protein] synthase II: fabF.
3-Oxohexanoyl-[acp] <=> (3R)-3-Hydroxyhexanoyl-[acyl-carrier protein]. (3R)-3-Hydroxyhexanoyl-[acyl-carrier protein] + NADP+ <=> 3-Oxohexanoyl-[acp] + NADPH + H+ (R04953, EC 1.1.1.100). Catalysed by 3-oxoacyl-[acyl-carrier protein] reductase: EEW87_005730, EEW87_007945, EEW87_012130.
Hexanoyl-[acp] + Malonyl-[acyl-carrier protein] => 3-Oxooctanoyl-[acp]. Hexanoyl-[acp] + Malonyl-[acyl-carrier protein] <=> 3-Oxooctanoyl-[acp] + CO2 + Acyl-carrier protein (R04957, EC 2.3.1.179). Catalysed by 3-oxoacyl-[acyl-carrier-protein] synthase II: fabF.
3-Oxooctanoyl-[acp] <=> (3R)-3-Hydroxyoctanoyl-[acyl-carrier protein]. (3R)-3-Hydroxyoctanoyl-[acyl-carrier protein] + NADP+ <=> 3-Oxooctanoyl-[acp] + NADPH + H+ (R04536, EC 1.1.1.100). Catalysed by 3-oxoacyl-[acyl-carrier protein] reductase: EEW87_005730, EEW87_007945, EEW87_012130.
Octanoyl-[acp] + Malonyl-[acyl-carrier protein] => 3-Oxodecanoyl-[acp]. Octanoyl-[acp] + Malonyl-[acyl-carrier protein] <=> 3-Oxodecanoyl-[acp] + CO2 + Acyl-carrier protein (R04960, EC 2.3.1.179). Catalysed by 3-oxoacyl-[acyl-carrier-protein] synthase II: fabF.
3-Oxodecanoyl-[acp] <=> (3R)-3-Hydroxydecanoyl-[acyl-carrier protein]. (3R)-3-Hydroxydecanoyl-[acyl-carrier protein] + NADP+ <=> 3-Oxodecanoyl-[acp] + NADPH (R04534, EC 1.1.1.100). Catalysed by 3-oxoacyl-[acyl-carrier protein] reductase: EEW87_005730, EEW87_007945, EEW87_012130.
Decanoyl-[acp] + Malonyl-[acyl-carrier protein] => 3-Oxododecanoyl-[acp]. Decanoyl-[acp] + Malonyl-[acyl-carrier protein] <=> 3-Oxododecanoyl-[acp] + CO2 + Acyl-carrier protein (R04963, EC 2.3.1.179). Catalysed by 3-oxoacyl-[acyl-carrier-protein] synthase II: fabF.
3-Oxododecanoyl-[acp] <=> (3R)-3-Hydroxydodecanoyl-[acyl-carrier protein]. (3R)-3-Hydroxydodecanoyl-[acyl-carrier protein] + NADP+ <=> 3-Oxododecanoyl-[acp] + NADPH + H+ (R04964, EC 1.1.1.100). Catalysed by 3-oxoacyl-[acyl-carrier protein] reductase: EEW87_005730, EEW87_007945, EEW87_012130.
Dodecanoyl-[acyl-carrier protein] + Malonyl-[acyl-carrier protein] => 3-Oxotetradecanoyl-[acp]. Dodecanoyl-[acyl-carrier protein] + Malonyl-[acyl-carrier protein] <=> 3-Oxotetradecanoyl-[acp] + CO2 + Acyl-carrier protein (R04726, EC 2.3.1.179). Catalysed by 3-oxoacyl-[acyl-carrier-protein] synthase II: fabF.
3-Oxotetradecanoyl-[acp] <=> (3R)-3-Hydroxytetradecanoyl-[acyl-carrier protein]. (3R)-3-Hydroxytetradecanoyl-[acyl-carrier protein] + NADP+ <=> 3-Oxotetradecanoyl-[acp] + NADPH + H+ (R04566, EC 1.1.1.100). Catalysed by 3-oxoacyl-[acyl-carrier protein] reductase: EEW87_005730, EEW87_007945, EEW87_012130.
Tetradecanoyl-[acp] + Malonyl-[acyl-carrier protein] => 3-Oxohexadecanoyl-[acp]. Tetradecanoyl-[acp] + Malonyl-[acyl-carrier protein] <=> 3-Oxohexadecanoyl-[acp] + CO2 + Acyl-carrier protein (R04968, EC 2.3.1.179). Catalysed by 3-oxoacyl-[acyl-carrier-protein] synthase II: fabF.
3-Oxohexadecanoyl-[acp] <=> (3R)-3-Hydroxypalmitoyl-[acyl-carrier protein]. (3R)-3-Hydroxypalmitoyl-[acyl-carrier protein] + NADP+ <=> 3-Oxohexadecanoyl-[acp] + NADPH + H+ (R04543, EC 1.1.1.100). Catalysed by 3-oxoacyl-[acyl-carrier protein] reductase: EEW87_005730, EEW87_007945, EEW87_012130.
Hexadecanoic acid => Palmitoyl-CoA. ATP + Hexadecanoic acid + CoA <=> AMP + Palmitoyl-CoA + Diphosphate (R01280, EC 6.2.1.3). Catalysed by long-chain-fatty-acid---CoA ligase: EEW87_008555, EEW87_009405, EEW87_010320, EEW87_012090, EEW87_012120.
Acyl-[acyl-carrier protein] + Malonyl-[acyl-carrier protein] => 3-Oxoacyl-[acyl-carrier protein]. Acyl-[acyl-carrier protein] + Malonyl-[acyl-carrier protein] <=> 3-Oxoacyl-[acyl-carrier protein] + CO2 + Acyl-carrier protein (R02768, EC 2.3.1.179). Catalysed by 3-oxoacyl-[acyl-carrier-protein] synthase II: fabF.
3-Oxoacyl-[acyl-carrier protein] <=> (3R)-3-Hydroxyacyl-[acyl-carrier protein]. (3R)-3-Hydroxyacyl-[acyl-carrier protein] + NADP+ <=> 3-Oxoacyl-[acyl-carrier protein] + NADPH + H+ (R02767, EC 1.1.1.100). Catalysed by 3-oxoacyl-[acyl-carrier protein] reductase: EEW87_005730, EEW87_007945, EEW87_012130.
Hexadecanoyl-[acp] + Malonyl-[acyl-carrier protein] => 3-Oxostearoyl-[acp]. Hexadecanoyl-[acp] + Malonyl-[acyl-carrier protein] <=> 3-Oxostearoyl-[acp] + Acyl-carrier protein + CO2 (R07762, EC 2.3.1.179). Catalysed by 3-oxoacyl-[acyl-carrier-protein] synthase II: fabF.
3-Oxostearoyl-[acp] <=> (3R)-3-Hydroxyoctadecanoyl-[acyl-carrier protein]. 3-Oxostearoyl-[acp] + NADPH + H+ <=> (3R)-3-Hydroxyoctadecanoyl-[acyl-carrier protein] + NADP+ (R07763, EC 1.1.1.100). Catalysed by 3-oxoacyl-[acyl-carrier protein] reductase: EEW87_005730, EEW87_007945, EEW87_012130.
Long-chain fatty acid => Long-chain acyl-CoA. ATP + Long-chain fatty acid + CoA <=> AMP + Diphosphate + Long-chain acyl-CoA (R00390, EC 6.2.1.3). Catalysed by long-chain-fatty-acid---CoA ligase: EEW87_008555, EEW87_009405, EEW87_010320, EEW87_012090, EEW87_012120.

## Other genes on the map
EEW87_005940: acyl carrier protein [K02078]

## Compounds on the reference map, across all species
Acetyl-CoA; Malonyl-CoA; Palmitoyl-CoA; Acyl-[acyl-carrier protein]; Acyl-carrier protein; Hexadecanoic acid; Malonate; Long-chain fatty acid; 3-Oxoacyl-[acyl-carrier protein]; trans-2,3-Dehydroacyl-[acyl-carrier protein]; (9Z)-Octadecenoic acid; Oleoyl-[acyl-carrier protein]; Malonyl-[acyl-carrier protein]; (3R)-3-Hydroxyacyl-[acyl-carrier protein]; Octadecanoic acid; Decanoic acid; Dodecanoic acid; Long-chain acyl-CoA; Acetyl-[acyl-carrier protein]; Octadecanoyl-[acyl-carrier protein]; cis-Dec-3-enoyl-[acp]; But-2-enoyl-[acyl-carrier protein]; (3R)-3-Hydroxybutanoyl-[acyl-carrier protein]; (3R)-3-Hydroxydecanoyl-[acyl-carrier protein]; (3R)-3-Hydroxyoctanoyl-[acyl-carrier protein]; (3R)-3-Hydroxypalmitoyl-[acyl-carrier protein]; (3R)-3-Hydroxytetradecanoyl-[acyl-carrier protein]; Dodecanoyl-[acyl-carrier protein]; Acetoacetyl-[acp]; Butyryl-[acp]; 3-Oxohexanoyl-[acp]; (3R)-3-Hydroxyhexanoyl-[acyl-carrier protein]; trans-Hex-2-enoyl-[acp]; Hexanoyl-[acp]; 3-Oxooctanoyl-[acp]; trans-Oct-2-enoyl-[acp]; Octanoyl-[acp]; 3-Oxodecanoyl-[acp]; trans-Dec-2-enoyl-[acp]; Decanoyl-[acp]; 3-Oxododecanoyl-[acp]; (3R)-3-Hydroxydodecanoyl-[acyl-carrier protein]; trans-Dodec-2-enoyl-[acp]; 3-Oxotetradecanoyl-[acp]; trans-Tetradec-2-enoyl-[acp]; Tetradecanoyl-[acp]; 3-Oxohexadecanoyl-[acp]; trans-Hexadec-2-enoyl-[acp]; Hexadecanoyl-[acp]; Octanoic acid; Tetradecanoic acid; (9Z)-Hexadecenoic acid; 3-Oxostearoyl-[acp]; (3R)-3-Hydroxyoctadecanoyl-[acyl-carrier protein]; (2E)-Octadecenoyl-[acp]; Hexadecenoyl-[acyl-carrier protein]; Long-chain acyl-[acyl-carrier protein]; n-7 Unsaturated acyl-[acyl-carrier protein]

## Modules complete in this genome
beta-Oxidation, acyl-CoA synthesis (M00086)
Fatty acid biosynthesis, initiation (M00082)

## Related pathways
Citrate cycle (TCA cycle); Fatty acid degradation; beta-Alanine metabolism; Glycerolipid metabolism; Glycerophospholipid metabolism; Pyruvate metabolism; Lipoic acid metabolism
